tRNA modification in Sideroxyarcus emersonii MIZ01

Genome GCF_021654335.1 (Betaproteobacteria); 41 of 67 orthologous groups present.

- DusA, tRNA-dihydrouridine synthase (COG0042; EC 1.3.1.91): L6418_RS00955 (WP_237247617.1, 335 aa)
  (1) 5,6-dihydrouridine(20) in tRNA + NADP(+) = uridine(20) in tRNA + NADPH + H(+). (2) 5,6-dihydrouridine(20) in tRNA + NAD(+) = uridine(20) in tRNA + NADH + H(+)
- MiaA, tRNA A37 N6-isopentenylltransferase MiaA (COG0324; EC 2.5.1.75): L6418_RS05695 (WP_237248507.1, 313 aa)
  adenosine(37) in tRNA + dimethylallyl diphosphate = N(6)-dimethylallyladenosine(37) in tRNA + diphosphate
- MiaB, tRNA A37 methylthiotransferase MiaB (COG0621; EC 2.8.4.3): L6418_RS01760 (WP_237247765.1, 443 aa), L6418_RS05125 (WP_237248401.1, 440 aa)
  N(6)-dimethylallyladenosine(37) in tRNA + (sulfur carrier)-SH + AH2 + 2 S-adenosyl-L-methionine = 2-methylsulfanyl-N(6)-dimethylallyladenosine(37) in tRNA + (sulfur carrier)-H + 5'-deoxyadenosine + L-methionine + A + S-adenosyl-L-homocysteine + 2 H(+)
- TsaB, tRNA A37 threonylcarbamoyladenosine modification protein TsaB (COG1214): L6418_RS09690 (WP_237246717.1, 237 aa)
- TsaC, tRNA A37 threonylcarbamoyladenosine synthetase subunit TsaC/SUA5/YrdC (COG0009; EC 2.7.7.87): L6418_RS00975 (WP_237247621.1, 185 aa), L6418_RS06495 (WP_237248658.1, 209 aa)
  L-threonine + hydrogencarbonate + ATP = L-threonylcarbamoyladenylate + diphosphate + H2O
- TsaD, tRNA A37 threonylcarbamoyltransferase TsaD (COG0533; EC 2.3.1.234): L6418_RS01245 (WP_237248751.1, 341 aa)
  L-threonylcarbamoyladenylate + adenosine(37) in tRNA = N(6)-L-threonylcarbamoyladenosine(37) in tRNA + AMP + H(+)
- TsaE, tRNA A37 threonylcarbamoyladenosine biosynthesis protein TsaE (COG0802): L6418_RS08710 (WP_237246535.1, 168 aa)
- TcdA, tRNA A37 threonylcarbamoyladenosine dehydratase (COG1179): L6418_RS01200 (WP_237247664.1, 259 aa)
- TrmB, tRNA G46 N7-methylase TrmB (COG0220; EC 2.1.1.33): L6418_RS01515 (WP_237247719.1, 230 aa)
  guanosine(46) in tRNA + S-adenosyl-L-methionine = N(7)-methylguanosine(46) in tRNA + S-adenosyl-L-homocysteine
- TrmD, tRNA G37 N-methylase TrmD (COG0336; EC 2.1.1.228): L6418_RS12285 (WP_237247211.1, 258 aa)
  guanosine(37) in tRNA + S-adenosyl-L-methionine = N(1)-methylguanosine(37) in tRNA + S-adenosyl-L-homocysteine + H(+)
- MnmA, tRNA U34 2-thiouridine synthase MnmA/TrmU, contains the PP-loop ATPase domain (COG0482; EC 2.8.1.13): L6418_RS04390 (WP_269807825.1, 361 aa)
  S-sulfanyl-L-cysteinyl-[protein] + uridine(34) in tRNA + AH2 + ATP = 2-thiouridine(34) in tRNA + L-cysteinyl-[protein] + A + AMP + diphosphate + H(+)
- MnmC, tRNA U34 5-methylaminomethyl-2-thiouridine-forming methyltransferase MnmC (COG4121; EC 2.1.1.61): L6418_RS08415 (WP_237246478.1, 607 aa)
  5-aminomethyl-2-thiouridine(34) in tRNA + S-adenosyl-L-methionine = 5-methylaminomethyl-2-thiouridine(34) in tRNA + S-adenosyl-L-homocysteine + H(+)
- MnmE, tRNA U34 5-carboxymethylaminomethyl modifying GTPase MnmE/TrmE (COG0486): L6418_RS13400 (WP_237247428.1, 447 aa)
- MnmG, tRNA U34 5-carboxymethylaminomethyl modifying enzyme MnmG/GidA (COG0445): L6418_RS13395 (WP_237247427.1, 628 aa)
- PcnB, tRNA nucleotidyltransferase/poly(A) polymerase (COG0617; EC 2.7.7.72): L6418_RS00635 (WP_237247555.1, 404 aa), L6418_RS04350 (WP_237248251.1, 447 aa)
  a tRNA precursor + 2 CTP + ATP = a tRNA with a 3' CCA end + 3 diphosphate
- QueA, S-adenosylmethionine:tRNA-ribosyltransferase-isomerase (queuine synthetase) (COG0809; EC 2.4.99.17): L6418_RS04410 (WP_237248260.1, 340 aa)
  7-aminomethyl-7-carbaguanosine(34) in tRNA + S-adenosyl-L-methionine = epoxyqueuosine(34) in tRNA + adenine + L-methionine + 2 H(+)
- QueC, 7-cyano-7-deazaguanine synthase (queuosine biosynthesis) (COG0603; EC 6.3.4.20): L6418_RS02025 (WP_237247818.1, 224 aa)
  7-carboxy-7-carbaguanine + NH4(+) + 2 ATP = 7-cyano-7-carbaguanine + 2 AMP + 2 diphosphate + 2 H(+)
- QueD, 6-pyruvoyl-tetrahydropterin synthase (COG0720; EC 4.1.2.50): L6418_RS09665 (WP_237246713.1, 146 aa)
  7,8-dihydroneopterin 3'-triphosphate + H2O = 6-carboxy-5,6,7,8-tetrahydropterin + triphosphate + acetaldehyde + 2 H(+)
- QueE, 7-carboxy-7-deazaguanine synthase NrdG/QueE (COG0602; EC:4.3.99.3): L6418_RS02020 (WP_237247817.1, 218 aa)
  6-carboxy-5,6,7,8-tetrahydropterin + H(+) = 7-carboxy-7-carbaguanine + NH4(+)
- QueFC, NADPH-dependent 7-cyano-7-deazaguanine reductase QueF, C-terminal domain (COG0780; EC 1.7.1.13): L6418_RS06165 (WP_237248598.1, 139 aa)
  7-aminomethyl-7-carbaguanine + 2 NADP(+) = 7-cyano-7-carbaguanine + 2 NADPH + 3 H(+)
- QueG, Epoxyqueuosine reductase QueG (queuosine biosynthesis) (COG1600; EC 1.17.99.6): L6418_RS08705 (WP_237246534.1, 355 aa)
  epoxyqueuosine(34) in tRNA + AH2 = queuosine(34) in tRNA + A + H2O
- SelU, tRNA 2-selenouridine synthase SelU, contains rhodanese domain (COG2603; EC 2.5.1.-): L6418_RS08145 (WP_237246426.1, 346 aa)
- SpoU, tRNA G18 (ribose-2'-O)-methylase SpoU (COG0566; EC 2.1.1.34): L6418_RS06005 (WP_237248568.1, 247 aa), L6418_RS06520 (WP_237248663.1, 261 aa)
  guanosine(18) in tRNA + S-adenosyl-L-methionine = 2'-O-methylguanosine(18) in tRNA + S-adenosyl-L-homocysteine + H(+)
- TadA, tRNA(Arg) A34 adenosine deaminase TadA (COG0590; EC 3.5.4.33): L6418_RS05310 (WP_269807829.1, 170 aa)
  adenosine(34) in tRNA + H2O + H(+) = inosine(34) in tRNA + NH4(+)
- RluF, tRNA(Tyr)-35 pseudouridylate synthase RluF (COG1187): L6418_RS01785 (WP_269807818.1, 243 aa), L6418_RS04465 (WP_237248270.1, 180 aa), L6418_RS08365 (WP_237246469.1, 280 aa), L6418_RS08455 (WP_237246486.1, 243 aa)
- Tgt, Queuine/archaeosine tRNA-ribosyltransferase (COG0343; EC 2.4.2.29): L6418_RS04415 (WP_237248261.1, 366 aa)
  7-aminomethyl-7-carbaguanine + guanosine(34) in tRNA = 7-aminomethyl-7-carbaguanosine(34) in tRNA + guanine
- TilS, tRNA(Ile)-lysidine synthase TilS/MesJ or tRNA-C32 2-thiocytidine synthase TtcA (COG0037; EC 6.3.4.19;EC 2.8.1.-): L6418_RS00655 (WP_237247559.1, 284 aa), L6418_RS05895 (WP_237248547.1, 445 aa)
  cytidine(34) in tRNA(Ile2) + L-lysine + ATP = lysidine(34) in tRNA(Ile2) + AMP + diphosphate + H(+)
- Trm4, tRNA-C34 or C48 C5-methylase Trm4/Trm9 (COG0144; EC:2.1.1.229;EC 2.1.1.-): L6418_RS00050 (WP_237247442.1, 424 aa), L6418_RS04315 (WP_237248244.1, 423 aa)
  5-(carboxymethyl)uridine(34) in tRNA + S-adenosyl-L-methionine = 5-(2-methoxy-2-oxoethyl)uridine(34) in tRNA + S-adenosyl-L-homocysteine
- Trm7, tRNA-C32/G34 (ribose-2'-O)-methylase Trm7 (COG0293; EC 2.1.1.205): L6418_RS04865 (WP_237248350.1, 206 aa)
  cytidine(32)/guanosine(34) in tRNA + 2 S-adenosyl-L-methionine = 2'-O-methylcytidine(32)/2'-O-methylguanosine(34) in tRNA + 2 S-adenosyl-L-homocysteine + 2 H(+)
- TrmA, tRNA/tmRNA/rRNA uracil-C5-methylase, TrmA/RlmC/RlmD family (COG2265; EC 2.1.1.35;EC 2.1.1.189;EC 2.1.1.190): L6418_RS10000 (WP_237246777.1, 433 aa)
  uridine(54) in tRNA + S-adenosyl-L-methionine = 5-methyluridine(54) in tRNA + S-adenosyl-L-homocysteine + H(+); uridine(747) in 23S rRNA + S-adenosyl-L-methionine = 5-methyluridine(747) in 23S rRNA + S-adenosyl-L-homocysteine + H(+); uridine(1939) in 23S rRNA + S-adenosyl-L-methionine = 5-methyluridine(1939) in 23S rRNA + S-adenosyl-L-homocysteine + H(+)
- TrmJ, tRNA-C32,U32 (ribose-2'-O)-methylase TrmJ or a related methyltransferase (COG0565; EC 2.1.1.200): L6418_RS09830 (WP_237246744.1, 257 aa)
  (1) cytidine(32) in tRNA + S-adenosyl-L-methionine = 2'-O-methylcytidine(32) in tRNA + S-adenosyl-L-homocysteine + H(+). (2) uridine(32) in tRNA + S-adenosyl-L-methionine = 2'-O-methyluridine(32) in tRNA + S-adenosyl-L-homocysteine + H(+)
- Dcm, tRNA-C38 C5-methylase DNMT2/TRDMT1 (COG0270; EC 2.1.1.204): L6418_RS13045 (WP_237247359.1, 517 aa)
  cytidine(38) in tRNA + S-adenosyl-L-methionine = 5-methylcytidine(38) in tRNA + S-adenosyl-L-homocysteine + H(+)
- CmoB, tRNA-U34 carboxymethyltransferase CmoB (COG0500; EC 2.5.1.-): L6418_RS03675 (WP_237248120.1, 218 aa), L6418_RS04655 (WP_237248308.1, 252 aa)
- CmoM, tRNA-U34 5-carboxymethoxyuridine methylase CmoM (COG2227; EC:2.1.1.-): L6418_RS00985 (WP_237247623.1, 210 aa), L6418_RS02505 (WP_237247906.1, 371 aa), L6418_RS08885 (WP_237246570.1, 231 aa), L6418_RS09510 (WP_237246685.1, 201 aa), L6418_RS12800 (WP_237247311.1, 331 aa)
- TapT, tRNA-U47 aminocarboxypropyltransferase TapT (COG1187; EC:2.5.1.25): L6418_RS01785 (WP_269807818.1, 243 aa), L6418_RS04465 (WP_237248270.1, 180 aa), L6418_RS08365 (WP_237246469.1, 280 aa), L6418_RS08455 (WP_237246486.1, 243 aa)
  a uridine in tRNA + S-adenosyl-L-methionine = a 3-[(3S)-3-amino-3-carboxypropyl]uridine in tRNA + S-methyl-5'-thioadenosine + H(+)
- TrmL, tRNA(Leu) C34 or U34 (ribose-2'-O)-methylase TrmL, contains SPOUT domain (COG0219; EC 2.1.1.207): L6418_RS11650 (WP_237247091.1, 161 aa)
  (1) cytidine(34) in tRNA + S-adenosyl-L-methionine = 2'-O-methylcytidine(34) in tRNA + S-adenosyl-L-homocysteine + H(+). (2) 5-carboxymethylaminomethyluridine(34) in tRNA(Leu) + S-adenosyl-L-methionine = 5-carboxymethylaminomethyl-2'-O-methyluridine(34) in tRNA(Leu) + S-adenosyl-L-homocysteine + H(+)
- TrmR, tRNA 5-hydroxyU34 O-methylase TrmR/YrrM (COG4122; EC 2.1.1.-): L6418_RS04085 (WP_237248198.1, 228 aa)
- Trm14, tRNA-G6 N2-methylase Trm14 (COG0116; EC 2.1.1.256): L6418_RS12520 (WP_237247256.1, 381 aa)
  guanosine(6) in tRNA + S-adenosyl-L-methionine = N(2)-methylguanosine(6) in tRNA + S-adenosyl-L-homocysteine + H(+)
- TruA, tRNA-U38,U39,U40 pseudouridine synthase TruA (COG0101; EC 5.4.99.12): L6418_RS09150 (WP_237246619.1, 255 aa)
  uridine(38/39/40) in tRNA = pseudouridine(38/39/40) in tRNA
- TruB, tRNA-U55 pseudouridine synthase TruB (COG0130; EC 5.4.99.25): L6418_RS06250 (WP_237248615.1, 299 aa)
  uridine(55) in tRNA = pseudouridine(55) in tRNA
- Tyw1, Wyosine [tRNA(Phe)-imidazoG37] synthetase (COG0731; EC 4.1.3.44): L6418_RS01155 (WP_237247655.1, 279 aa)
  N(1)-methylguanosine(37) in tRNA(Phe) + pyruvate + S-adenosyl-L-methionine = 4-demethylwyosine(37) in tRNA(Phe) + 5'-deoxyadenosine + L-methionine + CO2 + H2O
Not found in this genome: MiaE (COG4445), Bud32 (COG3642), Pcc1 (COG2892), Trm11 (COG1041), CCA1 (COG1746), Cgi121 (COG1617), Gcd14 (COG2519), Pus10 (COG1258), SEN2 (COG1676), Tan1 (COG1818), Thg1 (COG4021), TiaS (COG1571), TmcA (COG1444), TmcAL (COG1323), Trl1 (COG5324), Trm5 (COG2520), TrmFO (COG1206), TrmK (COG2384), TrmN6 (COG4123), TrmO (COG1720), TrmY (COG1901), Trm1 (COG1867), Trm10 (COG2419), TruD (COG0585), Tyw3 (COG1590),  (COG2117)
